Protein homeostasis > autophagy
Tarenaya hassleriana, MapMan bin assignment (PLAZA 5.0)

Identifier: 19.3
Parent bin: Protein homeostasis
Child terms with annotated genes: Protein homeostasis > autophagy > initiation complex (10); Protein homeostasis > autophagy > nucleation complexes (12); Protein homeostasis > autophagy > phagophore expansion (52)

Protein homeostasis > autophagy > initiation complex (10):
THA.LOC104819229 THA.LOC104814959 THA.LOC104803909 THA.LOC104823411 THA.LOC104802100 THA.LOC104803549 THA.LOC104804907 THA.LOC104815517 THA.LOC104821262 THA.LOC104825393

Protein homeostasis > autophagy > nucleation complexes (12):
THA.LOC104801026, THA.LOC104801093, THA.LOC104806068, THA.LOC104809607, THA.LOC104813136, THA.LOC104814595, THA.LOC104815986, THA.LOC104816946, THA.LOC104817359, THA.LOC104823649, THA.LOC104826072, THA.LOC104826120

Protein homeostasis > autophagy > phagophore expansion (52):
THA.LOC104798836, THA.LOC104798911, THA.LOC104799986, THA.LOC104800002, THA.LOC104800351, THA.LOC104800859, THA.LOC104800862, THA.LOC104800875, THA.LOC104801208, THA.LOC104801570, THA.LOC104802035, THA.LOC104802130, THA.LOC104802466, THA.LOC104803217, THA.LOC104803529, THA.LOC104804900, THA.LOC104805119, THA.LOC104805847, THA.LOC104806153, THA.LOC104806375, THA.LOC104808419, THA.LOC104808421, THA.LOC104808874, THA.LOC104809695, THA.LOC104809775,
THA.LOC104810122, THA.LOC104812203, THA.LOC104812779, THA.LOC104812971, THA.LOC104813143, THA.LOC104813412, THA.LOC104814310, THA.LOC104815519, THA.LOC104816502, THA.LOC104817027, THA.LOC104817300, THA.LOC104817503, THA.LOC104818791, THA.LOC104818853, THA.LOC104819012, THA.LOC104819415, THA.LOC104820862, THA.LOC104821048, THA.LOC104822655, THA.LOC104823260, THA.LOC104824106, THA.LOC104824993, THA.LOC104825177, THA.LOC104825845, THA.LOC104826212,
THA.LOC104826601, THA.LOC109115975
